Molybdopterin biosynthesis in Acidilobus saccharovorans 345-15

Genome GCF_000144915.1 (Crenarchaeota); 9 of 12 orthologous groups present.

- ModA, ABC-type molybdate transport system, periplasmic component (COG0725): ASAC_RS01920 (WP_013266290.1, 403 aa), ASAC_RS04190 (WP_013266755.1, 248 aa)
- MoaA, GTP 3',8-cyclase MoaA (COG2896; EC 4.1.99.22): ASAC_RS05145 (WP_013266936.1, 370 aa)
  GTP + AH2 + S-adenosyl-L-methionine = (8S)-3',8-cyclo-7,8-dihydroguanosine 5'-triphosphate + 5'-deoxyadenosine + L-methionine + A + H(+)
- MoaC, Molybdenum cofactor biosynthesis enzyme MoaC (COG0315; EC 4.6.1.17): ASAC_RS06725 (WP_013267243.1, 143 aa)
  (8S)-3',8-cyclo-7,8-dihydroguanosine 5'-triphosphate = cyclic pyranopterin phosphate + diphosphate
- MoaE, Molybdopterin synthase catalytic subunit MoaE (COG0314; EC 2.8.1.12): ASAC_RS00920 (WP_013266098.1, 239 aa)
  2 [molybdopterin-synthase sulfur-carrier protein]-C-terminal-Gly-aminoethanethioate + cyclic pyranopterin phosphate + H2O = molybdopterin + 2 [molybdopterin-synthase sulfur-carrier protein]-C-terminal Gly-Gly + 2 H(+)
- MoaD, Molybdopterin synthase sulfur carrier subunit MoaD (COG1977; EC 2.8.1.12): ASAC_RS00920 (WP_013266098.1, 239 aa), ASAC_RS03715 (WP_013266658.1, 93 aa)
  2 [molybdopterin-synthase sulfur-carrier protein]-C-terminal-Gly-aminoethanethioate + cyclic pyranopterin phosphate + H2O = molybdopterin + 2 [molybdopterin-synthase sulfur-carrier protein]-C-terminal Gly-Gly + 2 H(+)
- MobA, Molybdopterin-guanine dinucleotide biosynthesis protein A (COG0746; EC 2.7.7.77): ASAC_RS07080 (WP_048812889.1, 278 aa)
  Mo-molybdopterin + GTP + H(+) = Mo-molybdopterin guanine dinucleotide + diphosphate
- ThiF, Molybdopterin biosynthesis adenylyltransferase (COG0476; EC 2.7.7.80): ASAC_RS03845 (WP_013266683.1, 352 aa)
  [molybdopterin-synthase sulfur-carrier protein]-C-terminal Gly-Gly + ATP + H(+) = [molybdopterin-synthase sulfur-carrier protein]-C-terminal Gly-Gly-AMP + diphosphate
- MoeA, Molybdopterin Mo-transferase (COG0303; EC 2.10.1.1): ASAC_RS06090 (WP_274376800.1, 556 aa), ASAC_RS06165 (WP_013267133.1, 424 aa)
  adenylyl-molybdopterin + molybdate = Mo-molybdopterin + AMP + H(+)
- MoaB, Molybdopterin adenylyltransferase MoaB/MogA (COG0521; EC 2.7.7.75): ASAC_RS05015 (WP_013266912.1, 158 aa)
  molybdopterin + ATP + H(+) = adenylyl-molybdopterin + diphosphate
Not found in this genome: ModB (COG4149), ModC (COG4148), MobB (COG1763)
